FMN biosynthesis in Thiobaca trueperi

Class: Cofactor biosynthesis. Proteins placed by automatic annotation (unreviewed entries).

Sub-pathway: FMN from riboflavin (ATP route)
Step 1 of 1: riboflavin kinase (EC 2.7.1.26); FAD synthase (EC 2.7.7.2). Genes: EDC35_102466 (A0A4R3N894)
  riboflavin + ATP = FMN + ADP + H(+) [RHEA:14357]
  FMN + ATP + H(+) = FAD + diphosphate [RHEA:17237]
